Auxin transport

Organism: Cucumis melo
Source: Plant Reactome R-CML-8868860; GO: auxin transport (GO:0060918)

Inferred computationally, by protein orthology, from the curated rice pathway; names of forms and residue numbers follow that pathway's proteins.

Part of: Hormone signaling, transport, and metabolism
Contains the pathways:
- Polar auxin transport
- Intracellular auxin transport

Participating genes (sub-pathways included) (14): LOC103488013, LOC103493850, LOC103496061, LOC103503904, LOC103504568, MELO3C005783.2, MELO3C009892.2, MELO3C010349.2, MELO3C013710.2, MELO3C013711.2, MELO3C017414.2, MELO3C019102.2, MELO3C027083.2, PH